Non-homologous end-joining - Pyrus x bretschneideri (Chinese white pear)
KEGG pathway pxb03450
Organism: Pyrus x bretschneideri (Chinese white pear) (Eukaryotes > Plants > Eudicots > Rose family)
Projected from a reference pathway through KEGG orthologs, so not all of it need apply to this organism.
Class: Genetic Information Processing > Replication and repair

Genes
  103950457: DNA ligase 4 isoform X2 [K10777; EC 6.5.1.1]
  103962558: DNA repair protein RAD50 [K10866; EC 3.6.-.-]
  103927390: LOW QUALITY PROTEIN: double-strand break repair protein MRE11 [K10865]
  103955829: flap endonuclease 1 isoform X1 [K04799; EC 3.1.-.-]
